Organism: Setaria italica
Source: MapMan bin assignment (PLAZA 5.0)

Genes assigned to this bin (1):
- Seita.4G067300

MapMan bin: RNA processing > pre-mRNA splicing > U2-type-intron-specific major spliceosome > U2 small nuclear ribonucleoprotein particle (snRNP) > pre-mRNA splicing factor (SFPS/DRT111)
Identifier: 16.2.1.2.8
Parent bin: RNA processing > pre-mRNA splicing > U2-type-intron-specific major spliceosome > U2 small nuclear ribonucleoprotein particle (snRNP)
